Pathway: ABC transporters - Stieleria maiorica
KEGG pathway smam02010
Organism: Stieleria maiorica (Prokaryotes > Bacteria > Planctomycetota > Stieleria)
The steps and any description are KEGG's general ones. This genome's genes are matched to them by orthology.
Class: Environmental Information Processing > Membrane transport

## Interactions and regulation (reference wiring, genes placed by orthology)
- Key: -> activation, -| inhibition, => induced expression, =| repressed expression, --- binding, -+- dissociation, ..> indirect effect, -/- lost interaction, ... state change.
- Orthophosphate is linked to the complex of pstB + pstA + pstC + pstS (relation type not given)
- Nitrate/Nitrite/Cyanate is linked to the complex of cmpD_2/cmpD_3 + cmpD_1 + cmpB_1/cmpB_2 + cmpC_1/cmpC_2 (relation type not given)
- Orthophosphoric monoester is linked to phnD (relation type not given)
- Lipopolysaccharide is linked to the complex of tagH_1/tagH_2 + kpsM/tagG (relation type not given)
- Sodium cation is linked to the complex of ecsA_4/ybhF_2 + Mal15_51130 [natB]/Mal15_09830 [natB] (relation type not given)
- Fe3+ is linked to the complex of Mal15_13990 [afuB] + futA1 (relation type not given)
- Molybdate is linked to the complex of cysW + Mal15_58310 [modA] (relation type not given)
- Lipoprotein is linked to the complex of lolD_2 group (lolD_2, lolD_5, lolD_1, Mal15_49910 [lolD]) + lolE (relation type not given)
- Lipopolysaccharide is linked to the complex of lptB + Mal15_21150 [lptG] + Mal15_08070 [lptF] (relation type not given)
- Maltose/Maltodextrin is linked to cysA (relation type not given)
- Galactose oligosaccharide/Cyclomaltodextrin/Maltodextrin is linked to cysA (relation type not given)
- Mannitol/D-Sorbitol is linked to cysA (relation type not given)
- Oligopeptide is linked to the complex of oppF + oppD + oppC + dppB + oppA (relation type not given)
- alpha,alpha-Trehalose/Maltose is linked to cysA (relation type not given)
- Glutathione is linked to gsiB (relation type not given)
- Phospholipid is linked to the complex of Mal15_10280 [mlaF] + mlaE_2/mlaE_1 + Mal15_10270 [mlaD] (relation type not given)
- Zinc cation/Manganese/Fe2+ is linked to the complex of znuC + mntB_1 + mntB_2 + troA (relation type not given)
- AI-2/D-Ribose/D-Xylose is linked to the complex of rbsA_2/araG/rbsA_1 + rbsC_2/rbsC_1 + rbsB_2/rbsB_3/rbsB_1 (relation type not given)
- sn-Glycerol 3-phosphate is linked to fbpC2 (relation type not given)

## Genes
- cmpC_1 (Mal15_15560): Bicarbonate transport ATP-binding protein CmpC [K15576]
- cmpC_2 (Mal15_40280): Bicarbonate transport ATP-binding protein CmpC [K15576]
- cmpB_1 (Mal15_15570): Bicarbonate transport system permease protein CmpB [K15577]
- cmpB_2 (Mal15_40270): Bicarbonate transport system permease protein CmpB [K15577]
- cmpD_1 (Mal15_15580): Bicarbonate transport ATP-binding protein CmpD [K15578; EC 7.3.2.4]
- cmpD_2 (Mal15_15590): Bicarbonate transport ATP-binding protein CmpD [K15579]
- cmpD_3 (Mal15_40260): Bicarbonate transport ATP-binding protein CmpD [K15579]
- Mal15_58310: Putative binding protein precursor [K02020]
- cysW (Mal15_58300): Sulfate transport system permease protein CysW [K02018]
- futA1 (Mal15_49000): Iron uptake protein A1 precursor [K02012]
- Mal15_13990: hypothetical protein [K02011]
- cysA (Mal15_58290): Sulfate/thiosulfate import ATP-binding protein CysA [K10111; EC 7.5.2.-]
- Mal15_10270: mce related protein [K02067]
- mlaE_2 (Mal15_42740): putative phospholipid ABC transporter permease protein MlaE [K02066]
- mlaE_1 (Mal15_10290): ABC transport permease subunit MlaE [K02066]
- Mal15_10280: putative ABC transporter ATP-binding protein [K02065]
- rbsB_2 (Mal15_35200): D-ribose-binding periplasmic protein precursor [K10439]
- rbsB_3 (Mal15_41460): D-ribose-binding periplasmic protein precursor [K10439]
- rbsB_1 (Mal15_07530): D-ribose-binding periplasmic protein precursor [K10439]
- rbsC_2 (Mal15_35180): Ribose transport system permease protein RbsC [K10440]
- rbsC_1 (Mal15_07510): Ribose transport system permease protein RbsC [K10440]
- rbsA_2 (Mal15_35190): Ribose import ATP-binding protein RbsA [K10441; EC 7.5.2.7]
- araG (Mal15_41450): Arabinose import ATP-binding protein AraG [K10441; EC 7.5.2.7]
- rbsA_1 (Mal15_07520): Ribose import ATP-binding protein RbsA [K10441; EC 7.5.2.7]
- fbpC2 (Mal15_35720): Fe(3+) ions import ATP-binding protein FbpC 2 [K05816; EC 7.6.2.10]
- pstS (Mal15_33710): Phosphate-binding protein PstS precursor [K02040]
- pstC (Mal15_33700): Phosphate transport system permease protein PstC [K02037]
- pstA (Mal15_33690): Phosphate transport system permease protein PstA [K02038]
- pstB (Mal15_33680): Phosphate import ATP-binding protein PstB [K02036; EC 7.3.2.1]
- phnD (Mal15_23100): Phosphate-import protein PhnD precursor [K02044]
- oppA (Mal15_06180): Oligopeptide-binding protein OppA precursor [K15580]
- dppB (Mal15_06170): Dipeptide transport system permease protein DppB [K15581]
- oppC (Mal15_06160): Oligopeptide transport system permease protein OppC [K15582]
- oppD (Mal15_06150): Oligopeptide transport ATP-binding protein OppD [K15583]
- oppF (Mal15_06140): Oligopeptide transport ATP-binding protein OppF [K10823]
- gsiB (Mal15_44320): Glutathione-binding protein GsiB precursor [K13889]
- troA (Mal15_54740): Periplasmic zinc-binding protein TroA precursor [K11707]
- mntB_2 (Mal15_54720): Manganese transport system membrane protein MntB [K11708]
- mntB_1 (Mal15_54710): Manganese transport system membrane protein MntB [K11709]
- znuC (Mal15_54730): High-affinity zinc uptake system ATP-binding protein ZnuC [K11710; EC 7.2.2.5]
- kpsM (Mal15_35560): Polysialic acid transport protein KpsM [K09690]
- tagG (Mal15_37060): Teichoic acid translocation permease protein TagG [K09690]
- tagH_1 (Mal15_35550): Teichoic acids export ATP-binding protein TagH [K09691; EC 7.5.2.14]
- tagH_2 (Mal15_37070): Teichoic acids export ATP-binding protein TagH [K09691; EC 7.5.2.14]
- Mal15_51130: ABC-2 family transporter protein [K09696]
- Mal15_09830: ABC-2 family transporter protein [K09696]
- ecsA_4 (Mal15_51120): ABC-type transporter ATP-binding protein EcsA [K09697; EC 7.2.2.4]
- ybhF_2 (Mal15_09820): putative ABC transporter ATP-binding protein YbhF [K09697; EC 7.2.2.4]
- lolE (Mal15_49920): Lipoprotein-releasing system transmembrane protein LolE [K09808]
- lolD_2 (Mal15_17710): Lipoprotein-releasing system ATP-binding protein LolD [K09810; EC 7.6.2.-]
- Mal15_49910: P-loop containing nucleoside triphosphate hydrolase [K09810; EC 7.6.2.-]
- lolD_5 (Mal15_52030): Lipoprotein-releasing system ATP-binding protein LolD [K09810; EC 7.6.2.-]
- lolD_1 (Mal15_01340): Lipoprotein-releasing system ATP-binding protein LolD [K09810; EC 7.6.2.-]
- Mal15_08070: putative permease YjgP/YjgQ family protein [K07091]
- Mal15_21150: putative permease YjgP/YjgQ family protein [K11720]
- lptB (Mal15_34040): Lipopolysaccharide export system ATP-binding protein LptB [K06861; EC 7.5.2.5]
- msbA (Mal15_62920): Lipid A export ATP-binding/permease protein MsbA [K11085; EC 7.5.2.6]
- Mal15_00560: putative ABC transporter ATP-binding protein [K11085; EC 7.5.2.6]
